Organism: Aphidius gifuensis. Proteins placed by automatic annotation (unreviewed entries).

Sub-pathway: (R)-mevalonate from acetyl-CoA
Step 3 of 3: hydroxymethylglutaryl-CoA reductase (NADPH) (EC 1.1.1.34). Genes: HCN44_006398 (A0A834XVL5)
  (R)-mevalonate + 2 NADP(+) + CoA = (3S)-3-hydroxy-3-methylglutaryl-CoA + 2 NADPH + 2 H(+) [RHEA:15989]

Pathway: (R)-mevalonate biosynthesis (metabolic intermediate biosynthesis) in Aphidius gifuensis.
